A KEGG organism pathway
Organism: Geomonas oryzisoli (Prokaryotes > Bacteria > Thermodesulfobacteriota > Geomonas)
The steps and any description are KEGG's general ones. This genome's genes are matched to them by orthology.
Only part of this genome's gene assignments is listed here.

## Reactions
trans-3-Chloro-2-propene-1-ol => trans-3-Chloroallyl aldehyde. trans-3-Chloro-2-propene-1-ol + NAD+ <=> trans-3-Chloroallyl aldehyde + NADH + H+ (R05233, EC 1.1.1.1). Catalysed by alcohol dehydrogenase: KP004_13290.
cis-3-Chloro-2-propene-1-ol => cis-3-Chloroallyl aldehyde. cis-3-Chloro-2-propene-1-ol + NAD+ <=> cis-3-Chloroallyl aldehyde + NADH + H+ (R05234, EC 1.1.1.1). Catalysed by alcohol dehydrogenase: KP004_13290.
Acetylene => Ethylene. Acetylene + Reduced ferredoxin + 2 H+ + ATP + H2O <=> Ethylene + Oxidized ferredoxin + ADP + Orthophosphate (R05496, EC 1.18.6.1). Catalysed by nitrogenase molybdenum-iron protein alpha chain: nifD (KP004_09370); nitrogenase iron protein NifH: nifH (KP004_09365); nitrogenase molybdenum-iron protein beta chain: nifK (KP004_09375).

This pathway is Chloroalkane and chloroalkene degradation - Geomonas oryzisoli.
KEGG pathway ger00625
Class: Metabolism > Xenobiotics biodegradation and metabolism
